Aminoacyl-tRNA biosynthesis - Sphingosinicella microcystinivorans
KEGG pathway smic00970
Organism: Sphingosinicella microcystinivorans (Prokaryotes > Bacteria > Alphaproteobacteria > Sphingosinicella)
Derived from the reference map by orthology, which does not show that the pathway is active here.
Class: Genetic Information Processing > Translation

## Reactions
- L-Tyrosine => L-Tyrosyl-tRNA(Tyr). ATP + L-Tyrosine + tRNA(Tyr) <=> AMP + Diphosphate + L-Tyrosyl-tRNA(Tyr) (R02918, EC 6.1.1.1). Catalysed by tyrosyl-tRNA synthetase: tyrS (SmB9_32080).
- L-Alanine => L-Alanyl-tRNA. ATP + L-Alanine + tRNA(Ala) <=> AMP + Diphosphate + L-Alanyl-tRNA (R03038, EC 6.1.1.7). Catalysed by alanyl-tRNA synthetase: alaS (SmB9_27370).
- L-Arginine => L-Arginyl-tRNA(Arg). ATP + L-Arginine + tRNA(Arg) <=> AMP + Diphosphate + L-Arginyl-tRNA(Arg) (R03646, EC 6.1.1.19). Catalysed by arginyl-tRNA synthetase: argS (SmB9_35230).
- L-Asparaginyl-tRNA(Asn) => L-Aspartyl-tRNA(Asn). L-Asparaginyl-tRNA(Asn) + L-Glutamate + Orthophosphate + ADP <=> L-Aspartyl-tRNA(Asn) + L-Glutamine + ATP + H2O (R04212, EC 6.3.5.6). Catalysed by aspartyl-tRNA(Asn)/glutamyl-tRNA(Gln) amidotransferase subunit A: gatA_1 (SmB9_17810), gatA_2 (SmB9_22950); aspartyl-tRNA(Asn)/glutamyl-tRNA(Gln) amidotransferase subunit B: gatB (SmB9_22970); aspartyl-tRNA(Asn)/glutamyl-tRNA(Gln) amidotransferase subunit C: gatC (SmB9_22940).
- L-Cysteine => L-Cysteinyl-tRNA(Cys). ATP + L-Cysteine + tRNA(Cys) <=> AMP + Diphosphate + L-Cysteinyl-tRNA(Cys) (R03650, EC 6.1.1.16). Catalysed by cysteinyl-tRNA synthetase: cysS (SmB9_35750).
- Glutaminyl-tRNA => L-Glutamyl-tRNA(Gln). Glutaminyl-tRNA + L-Glutamate + Orthophosphate + ADP <=> L-Glutamyl-tRNA(Gln) + L-Glutamine + ATP + H2O (R03905, EC 6.3.5.7). Catalysed by aspartyl-tRNA(Asn)/glutamyl-tRNA(Gln) amidotransferase subunit A: gatA_1, gatA_2; aspartyl-tRNA(Asn)/glutamyl-tRNA(Gln) amidotransferase subunit B: gatB; aspartyl-tRNA(Asn)/glutamyl-tRNA(Gln) amidotransferase subunit C: gatC.
- Glycine => Glycyl-tRNA(Gly). ATP + Glycine + tRNA(Gly) <=> AMP + Diphosphate + Glycyl-tRNA(Gly) (R03654, EC 6.1.1.14). Catalysed by glycyl-tRNA synthetase alpha chain: glyQ (SmB9_04420); glycyl-tRNA synthetase beta chain: glyS (SmB9_04410).
- L-Histidine => L-Histidyl-tRNA(His). ATP + L-Histidine + tRNA(His) <=> AMP + Diphosphate + L-Histidyl-tRNA(His) (R03655, EC 6.1.1.21). Catalysed by histidyl-tRNA synthetase: hisS (SmB9_11290).
- L-Isoleucine => L-Isoleucyl-tRNA(Ile). ATP + L-Isoleucine + tRNA(Ile) <=> AMP + Diphosphate + L-Isoleucyl-tRNA(Ile) (R03656, EC 6.1.1.5). Catalysed by isoleucyl-tRNA synthetase: ileS (SmB9_05940).
- L-Leucine => L-Leucyl-tRNA. ATP + L-Leucine + tRNA(Leu) <=> AMP + Diphosphate + L-Leucyl-tRNA (R03657, EC 6.1.1.4). Catalysed by leucyl-tRNA synthetase: leuS (SmB9_07570).
- L-Lysine => L-Lysyl-tRNA. ATP + L-Lysine + tRNA(Lys) <=> AMP + Diphosphate + L-Lysyl-tRNA (R03658, EC 6.1.1.6). Catalysed by lysyl-tRNA synthetase, class I: lysS (SmB9_24780).
- L-Methionine => L-Methionyl-tRNA. ATP + L-Methionine + tRNA(Met) <=> AMP + Diphosphate + L-Methionyl-tRNA (R03659, EC 6.1.1.10). Catalysed by methionyl-tRNA synthetase: metG (SmB9_26550).
- L-Methionyl-tRNA + 10-Formyltetrahydrofolate <=> Tetrahydrofolate + N-Formylmethionyl-tRNA (R03940, EC 2.1.2.9). Catalysed by methionyl-tRNA formyltransferase: fmt (SmB9_27650).
- L-Phenylalanine => L-Phenylalanyl-tRNA(Phe). ATP + L-Phenylalanine + tRNA(Phe) <=> AMP + Diphosphate + L-Phenylalanyl-tRNA(Phe) (R03660, EC 6.1.1.20). Catalysed by phenylalanyl-tRNA synthetase alpha chain: pheS (SmB9_02910); phenylalanyl-tRNA synthetase beta chain: pheT (SmB9_02900).
- L-Proline => L-Prolyl-tRNA(Pro). ATP + L-Proline + tRNA(Pro) <=> AMP + Diphosphate + L-Prolyl-tRNA(Pro) (R03661, EC 6.1.1.15). Catalysed by prolyl-tRNA synthetase: proS (SmB9_25850).
- L-Serine => L-Seryl-tRNA(Ser). ATP + L-Serine + tRNA(Ser) <=> AMP + Diphosphate + L-Seryl-tRNA(Ser) (R03662, EC 6.1.1.11). Catalysed by seryl-tRNA synthetase: serS (SmB9_10100).
- L-Threonine => L-Threonyl-tRNA(Thr). ATP + L-Threonine + tRNA(Thr) <=> AMP + Diphosphate + L-Threonyl-tRNA(Thr) (R03663, EC 6.1.1.3). Catalysed by threonyl-tRNA synthetase: thrS (SmB9_14430).
- L-Tryptophan => L-Tryptophanyl-tRNA(Trp). ATP + L-Tryptophan + tRNA(Trp) <=> AMP + Diphosphate + L-Tryptophanyl-tRNA(Trp) (R03664, EC 6.1.1.2). Catalysed by tryptophanyl-tRNA synthetase: trpS (SmB9_06450).
- L-Valine => L-Valyl-tRNA(Val). ATP + L-Valine + tRNA(Val) <=> AMP + Diphosphate + L-Valyl-tRNA(Val) (R03665, EC 6.1.1.9). Catalysed by valyl-tRNA synthetase: valS (SmB9_24440).
- L-Aspartate => L-Aspartyl-tRNA(Asp). tRNA(Asp) + L-Aspartate + ATP <=> L-Aspartyl-tRNA(Asp) + Diphosphate + AMP (R05577, EC 6.1.1.12). Catalysed by aspartyl-tRNA synthetase: aspS (SmB9_30810).
- L-Glutamate => L-Glutamyl-tRNA(Glu). tRNA(Glu) + L-Glutamate + ATP <=> L-Glutamyl-tRNA(Glu) + Diphosphate + AMP (R05578, EC 6.1.1.17). Catalysed by glutamyl-tRNA synthetase: gltX2 (SmB9_25670), gltX (SmB9_34790).
- L-Serine => L-Seryl-tRNA(Sec). ATP + L-Serine + tRNA(Sec) <=> AMP + Diphosphate + L-Seryl-tRNA(Sec) (R08218, EC 6.1.1.11). Catalysed by seryl-tRNA synthetase: serS.

## Other genes on the map
- SmB9_t00450: tRNA-Ala [K14218]
- SmB9_t00170: tRNA-Ala [K14218]
- SmB9_t00130: tRNA-Ala [K14218]
- SmB9_t00090: tRNA-Arg [K14219]
- SmB9_t00070: tRNA-Arg [K14219]
- SmB9_t00440: tRNA-Arg [K14219]
- SmB9_t00160: tRNA-Arg [K14219]
- SmB9_t00480: tRNA-Asn [K14220]
- SmB9_t00310: tRNA-Asp [K14221]
- SmB9_t00300: tRNA-Cys [K14222]
- SmB9_t00470: tRNA-Gln [K14223]
- SmB9_t00360: tRNA-Gln [K14223]
- SmB9_t00220: tRNA-Glu [K14224]
- SmB9_t00250: tRNA-Glu [K14224]
- SmB9_t00030: tRNA-Gly [K14225]
- SmB9_t00240: tRNA-Gly [K14225]
- SmB9_t00080: tRNA-Gly [K14225]
- SmB9_t00290: tRNA-His [K14226]
- SmB9_t00120: tRNA-Ile [K14227]
- SmB9_t00150: tRNA-Leu [K14228]
- SmB9_t00400: tRNA-Leu [K14228]
- SmB9_t00430: tRNA-Leu [K14228]
- SmB9_t00010: tRNA-Leu [K14228]
- SmB9_t00110: tRNA-Leu [K14228]
- SmB9_t00350: tRNA-Lys [K14229]
- SmB9_t00280: tRNA-Lys [K14229]
- SmB9_t00340: tRNA-Met [K14230]
- SmB9_t00140: tRNA-Met [K14230]
- SmB9_t00370: tRNA-Met [K14230]
- SmB9_t00100: tRNA-Phe [K14231]
- SmB9_t00040: tRNA-Pro [K14232]
- SmB9_t00410: tRNA-Pro [K14232]
- SmB9_t00460: tRNA-Pro [K14232]
- SmB9_t00260: tRNA [K14232]
- SmB9_t00320: tRNA-Ser [K14233]
- SmB9_t00210: tRNA-Ser [K14233]
- SmB9_t00420: tRNA-Ser [K14233]
- SmB9_t00490: tRNA-Ser [K14233]
- SmB9_t00230: tRNA-Thr [K14234]
- SmB9_t00020: tRNA-Thr [K14234]
- SmB9_t00060: tRNA-Thr [K14234]
- SmB9_t00190: tRNA-Trp [K14235]
- SmB9_t00180: tRNA-Tyr [K14236]
- SmB9_t00380: tRNA-Val [K14237]
- SmB9_t00390: tRNA-Val [K14237]
- SmB9_t00050: tRNA-Val [K14237]
